External stimuli response > temperature > cold response
Oryza sativa ssp. japonica, MapMan bin assignment (PLAZA 5.0)

Identifier: 26.4.3
Parent bin: External stimuli response > temperature
Child terms with annotated genes: External stimuli response > temperature > cold response > cold sensor (COLD1) (1); External stimuli response > temperature > cold response > cold-responsive mRNA chaperone (CSD) (5); External stimuli response > temperature > cold response > cold-responsive protein kinase (CRPK) (4); External stimuli response > temperature > cold response > ICE-CBF cold acclimation transcriptional cascade (2)

External stimuli response > temperature > cold response > cold sensor (COLD1) (1):
- LOC4336878 (GPCR-type G protein COLD1-like)

External stimuli response > temperature > cold response > cold-responsive mRNA chaperone (CSD) (5):
- LOC4328119 (glycine-rich protein 2)
- LOC4344581 (glycine-rich protein 2)
- Os01g0546250
- Os03g0277800
- Os05g0524666

External stimuli response > temperature > cold response > cold-responsive protein kinase (CRPK) (4):
- LOC4344901 (cold-responsive protein kinase 1)
- LOC4337021 (cold-responsive protein kinase 1)
- LOC4328408 (cold-responsive protein kinase 1)
- LOC4341832 (cold-responsive protein kinase 1)

External stimuli response > temperature > cold response > ICE-CBF cold acclimation transcriptional cascade (2):
- LOC4326959 (transcription factor ICE1)
- LOC4350609 (transcription factor ICE1)
